# Phenylalanine, tyrosine and tryptophan biosynthesis - Globicephala melas (long-finned pilot whale)
KEGG pathway gmf00400
Organism: Globicephala melas (long-finned pilot whale) (Eukaryotes > Animals > Mammals > Artiodactyla)
Derived from the reference map by orthology, which does not show that the pathway is active here.
Class: Metabolism > Amino acid metabolism

Reactions:
Phenylpyruvate <=> L-Phenylalanine. L-Phenylalanine + 2-Oxoglutarate <=> Phenylpyruvate + L-Glutamate (R00694, EC 2.6.1.1, 2.6.1.5). Catalysed by tyrosine aminotransferase: TAT (115857002); aspartate aminotransferase, cytoplasmic: GOT1 (115857874), GOT1L1 (115867779); aspartate aminotransferase, mitochondrial: GOT2 (115847866).
3-(4-Hydroxyphenyl)pyruvate <=> L-Tyrosine. L-Tyrosine + 2-Oxoglutarate <=> 3-(4-Hydroxyphenyl)pyruvate + L-Glutamate (R00734, EC 2.6.1.1, 2.6.1.5). Catalysed by tyrosine aminotransferase: TAT; aspartate aminotransferase, cytoplasmic: GOT1, GOT1L1; aspartate aminotransferase, mitochondrial: GOT2.
L-Phenylalanine => Phenylpyruvate. L-Phenylalanine + H2O + Oxygen <=> Phenylpyruvate + Ammonia + Hydrogen peroxide (R00689, EC 1.4.3.2). Catalysed by L-amino-acid oxidase: IL4I1 (115849084), 115858778.
L-Phenylalanine => L-Tyrosine. Tetrahydrobiopterin + L-Phenylalanine + Oxygen <=> Dihydrobiopterin + L-Tyrosine + H2O (R01795, EC 1.14.16.1). Catalysed by phenylalanine-4-hydroxylase: PAH (115852590).
L-Tyrosine => 3-(4-Hydroxyphenyl)pyruvate. L-Tyrosine + H2O + Oxygen <=> 3-(4-Hydroxyphenyl)pyruvate + Ammonia + Hydrogen peroxide (R00729, EC 1.4.3.2). Catalysed by L-amino-acid oxidase: IL4I1, 115858778.
